Dopamine biosynthesis in Rynchops niger

Class: Catecholamine biosynthesis. Proteins placed by automatic annotation (unreviewed entries).

Other members. Genes: Th_1 (RYNNIG_R03977, A0A7L1KIK8)
